(R,R)-butane-2,3-diol biosynthesis in Seonamhaeicola aphaedonensis

Class: Polyol metabolism. Proteins placed by automatic annotation (unreviewed entries).

Sub-pathway: (R,R)-butane-2,3-diol from pyruvate
Step 2 of 3: acetolactate decarboxylase (EC 4.1.1.5). Genes: DFQ02_10244 (A0A3D9HIB7)
  (2S)-2-acetolactate + H(+) = (R)-acetoin + CO2 [RHEA:21580]
